A KEGG organism pathway
Organism: Lysinibacillus macroides (Prokaryotes > Bacteria > Bacilli > Lysinibacillus)
Genes are placed on KEGG's reference pathway by orthology. The organism may not use every step.

## Reaction sequence 1 (genes listed for only part of it)
Step 1: CO2 + D-Ribulose 1,5-bisphosphate => 3-Phospho-D-glycerate. Reaction R00024. No gene is listed for this step.
Step 2: 3-Phospho-D-glycerate => 3-Phospho-D-glyceroyl phosphate. ATP + 3-Phospho-D-glycerate <=> ADP + 3-Phospho-D-glyceroyl phosphate (R01512, EC 2.7.2.3). Catalysed by phosphoglycerate kinase: I6G82_00725.
Step 3: 3-Phospho-D-glyceroyl phosphate => D-Glyceraldehyde 3-phosphate. D-Glyceraldehyde 3-phosphate + Orthophosphate + NAD+ <=> 3-Phospho-D-glyceroyl phosphate + NADH + H+ (R01061, EC 1.2.1.12, 1.2.1.59). Catalysed by glyceraldehyde 3-phosphate dehydrogenase (phosphorylating): gap (I6G82_00720); glyceraldehyde-3-phosphate dehydrogenase (NAD(P)+) (phosphorylating): I6G82_03190. Alternatively: D-Glyceraldehyde 3-phosphate + Orthophosphate + NADP+ <=> 3-Phospho-D-glyceroyl phosphate + NADPH + H+ (R01063, EC 1.2.1.59). Catalysed by glyceraldehyde-3-phosphate dehydrogenase (NAD(P)+) (phosphorylating): I6G82_03190.
Step 4: D-Glyceraldehyde 3-phosphate <=> Glycerone phosphate (R01015, EC 5.3.1.1). Catalysed by triosephosphate isomerase (TIM): I6G82_00730.
Step 5: D-Glyceraldehyde 3-phosphate + Glycerone phosphate => D-Fructose 1,6-bisphosphate. D-Fructose 1,6-bisphosphate <=> Glycerone phosphate + D-Glyceraldehyde 3-phosphate (R01068, EC 4.1.2.13). Catalysed by fructose-bisphosphate aldolase, class II: I6G82_15700.
Step 6: D-Fructose 1,6-bisphosphate => D-Fructose 6-phosphate. D-Fructose 1,6-bisphosphate + H2O <=> D-Fructose 6-phosphate + Orthophosphate (R00762, EC 3.1.3.11). Catalysed by fructose-1,6-bisphosphatase II: glpX (I6G82_15685).
Step 7: D-Fructose 6-phosphate + D-Glyceraldehyde 3-phosphate <=> D-Erythrose 4-phosphate + D-Xylulose 5-phosphate (R01067, EC 2.2.1.1). Catalysed by transketolase: tkt (I6G82_12520).
Step 8: D-Erythrose 4-phosphate + Glycerone phosphate => Sedoheptulose 1,7-bisphosphate. Sedoheptulose 1,7-bisphosphate <=> Glycerone phosphate + D-Erythrose 4-phosphate (R01829, EC 4.1.2.13). Catalysed by fructose-bisphosphate aldolase, class II: I6G82_15700.
Step 9: From the product of step 7: D-Erythrose 4-phosphate + D-Fructose 6-phosphate => Sedoheptulose 7-phosphate + D-Glyceraldehyde 3-phosphate. Sedoheptulose 7-phosphate + D-Glyceraldehyde 3-phosphate <=> D-Erythrose 4-phosphate + D-Fructose 6-phosphate (R08575, EC 2.2.1.2). Catalysed by transaldolase: fsa (I6G82_15695).
Step 10: From the product of step 8: Sedoheptulose 1,7-bisphosphate => Sedoheptulose 7-phosphate. Reaction R01845. No gene is listed for this step.
Step 11: Sedoheptulose 7-phosphate + D-Glyceraldehyde 3-phosphate <=> D-Ribose 5-phosphate + D-Xylulose 5-phosphate (R01641, EC 2.2.1.1). Catalysed by transketolase: tkt.
Step 12: D-Ribose 5-phosphate <=> D-Ribulose 5-phosphate (R01056, EC 5.3.1.6). Catalysed by ribose 5-phosphate isomerase B: rpiB (I6G82_15595).
Step 13: From the product of step 11: D-Xylulose 5-phosphate => D-Ribulose 5-phosphate. D-Ribulose 5-phosphate <=> D-Xylulose 5-phosphate (R01529, EC 5.1.3.1). Catalysed by ribulose-phosphate 3-epimerase: I6G82_13600.
Step 14: D-Ribulose 5-phosphate => D-Ribulose 1,5-bisphosphate. Reaction R01523. No gene is listed for this step.

## Further reactions
Oxaloacetate => (S)-Malate. (S)-Malate + NAD+ <=> Oxaloacetate + NADH + H+ (R00342, EC 1.1.1.37). Catalysed by malate dehydrogenase: mdh (I6G82_03115), mdh (I6G82_09120), mdh (I6G82_10415).
Oxaloacetate => Phosphoenolpyruvate. ATP + Oxaloacetate <=> ADP + Phosphoenolpyruvate + CO2 (R00341, EC 4.1.1.49). Catalysed by phosphoenolpyruvate carboxykinase (ATP): pckA (I6G82_01925).

Name of this pathway: Carbon fixation in photosynthetic organisms - Lysinibacillus macroides
KEGG pathway lmac00710
Class: Metabolism > Energy metabolism
